A KEGG organism pathway
Organism: Pseudomonas kermanshahensis (Prokaryotes > Bacteria > other Gammaproteobacteria > Pseudomonas)
Derived from the reference map by orthology, which does not show that the pathway is active here.
Only part of this genome's gene assignments is listed here.

Reaction sequence 1 (genes listed for only part of it)
1. D-Fructose 6-phosphate <=> D-Mannose 6-phosphate. D-Mannose 6-phosphate <=> D-Fructose 6-phosphate (R00772, EC 5.3.1.8). Catalysed by mannose-1-phosphate guanylyltransferase / mannose-6-phosphate isomerase: PZ739_23505.
2. D-Mannose 6-phosphate <=> D-Mannose 1-phosphate. Reaction R01818.
3. D-Mannose 1-phosphate => GDP-mannose. GTP + D-Mannose 1-phosphate <=> Diphosphate + GDP-mannose (R00885, EC 2.7.7.13). Catalysed by mannose-1-phosphate guanylyltransferase / mannose-6-phosphate isomerase: PZ739_23505.

Further reactions
D-Fructose 1,6-bisphosphate => D-Fructose 6-phosphate. D-Fructose 1,6-bisphosphate + H2O <=> D-Fructose 6-phosphate + Orthophosphate (R00762, EC 3.1.3.11). Catalysed by fructose-1,6-bisphosphatase I: PZ739_25905.
D-Fructose 1,6-bisphosphate <=> D-Glyceraldehyde 3-phosphate. D-Fructose 1,6-bisphosphate <=> Glycerone phosphate + D-Glyceraldehyde 3-phosphate (R01068, EC 4.1.2.13). Catalysed by fructose-bisphosphate aldolase, class II: fba (PZ739_25490).
D-Glyceraldehyde 3-phosphate <=> Glycerone phosphate (R01015, EC 5.3.1.1). Catalysed by triosephosphate isomerase (TIM): tpiA (PZ739_24275).
D-Fructose 1-phosphate <=> Glycerone phosphate + D-Glyceraldehyde (R02568, EC 4.1.2.13). Catalysed by fructose-bisphosphate aldolase, class II: fba.
D-Fructose 1-phosphate => D-Fructose 1,6-bisphosphate. ATP + D-Fructose 1-phosphate <=> ADP + D-Fructose 1,6-bisphosphate (R13203, EC 2.7.1.56). Catalysed by 1-phosphofructokinase: pfkB (PZ739_04015).
D-Fructose => D-Fructose 1-phosphate. Protein N(pi)-phospho-L-histidine + D-Fructose <=> Protein histidine + D-Fructose 1-phosphate (R03232, EC 2.7.1.202). Catalysed by fructose PTS system EIIBC or EIIC component: PZ739_04020.
GDP-mannose => GDP-D-mannuronate. GDP-mannose + H2O + 2 NAD+ <=> GDP-D-mannuronate + 2 NADH + 2 H+ (R00880, EC 1.1.1.132). Catalysed by GDP-mannose 6-dehydrogenase: PZ739_23450.
GDP-D-mannuronate => (beta-D-Mannuronate)n. GDP-D-mannuronate + (beta-D-Mannuronate)n <=> (beta-D-Mannuronate)n + GDP (R08692, EC 2.4.1.33). Catalysed by mannuronan synthase: PZ739_23455; mannuronan synthase: PZ739_23460.
(beta-D-Mannuronate)n <=> (Alginate)n (R08693, EC 5.1.3.37). Catalysed by mannuronan 5-epimerase: algG (PZ739_23475).
(Alginate)n <=> Oligouronide with 4-deoxy-alpha-L-erythro-hex-4-enopyranuronosyl group (R03706, EC 4.2.2.3). Catalysed by poly(beta-D-mannuronate) lyase: PZ739_23485.
2-Dehydro-3-deoxy-L-rhamnonate => 2,4-Diketo-3-deoxy-L-fuconate. 2-Dehydro-3-deoxy-L-rhamnonate + NAD+ <=> 2,4-Diketo-3-deoxy-L-fuconate + NADH + H+ (R11339, EC 1.1.1.401). Catalysed by 2-dehydro-3-deoxy-L-rhamnonate dehydrogenase (NAD+): PZ739_15810.
2,4-Diketo-3-deoxy-L-fuconate => (S)-Lactate. 2,4-Diketo-3-deoxy-L-fuconate + H2O <=> (S)-Lactate + Pyruvate (R10691, EC 3.7.1.26). Catalysed by 2,4-didehydro-3-deoxy-L-rhamnonate hydrolase: PZ739_10420.
L-Fuculose 1-phosphate => (S)-Lactaldehyde + Glycerone phosphate. L-Fuculose 1-phosphate <=> Glycerone phosphate + (S)-Lactaldehyde (R02262, EC 4.1.2.17). Catalysed by L-fuculose-phosphate aldolase: PZ739_07890.
L-Fuconate => 2-Dehydro-3-deoxy-L-fuconate. L-Fuconate <=> 2-Dehydro-3-deoxy-L-fuconate + H2O (R03688, EC 4.2.1.68). Catalysed by L-fuconate dehydratase: PZ739_12380.
2-Dehydro-3-deoxy-L-fuconate => 2,4-Diketo-3-deoxy-L-fuconate. 2-Dehydro-3-deoxy-L-fuconate + NAD+ <=> 2,4-Diketo-3-deoxy-L-fuconate + NADH + H+ (R10690, EC 1.1.1.434). Catalysed by 2-dehydro-3-deoxy-L-fuconate 4-dehydrogenase: PZ739_10415.

Name of this pathway: Fructose and mannose metabolism - Pseudomonas kermanshahensis
KEGG pathway pkm00051
Class: Metabolism > Carbohydrate metabolism
